Selenocysteinyl-tRNA(Sec) biosynthesis in Campylobacter curvus 525.92

Class: Aminoacyl-tRNA biosynthesis. Proteins placed by automatic annotation (unreviewed entries).

Sub-pathway: selenocysteinyl-tRNA(Sec) from L-seryl-tRNA(Sec) (bacterial route)
Step 1 of 1: L-seryl-tRNA(Sec) selenium transferase (EC 2.9.1.1). Genes: selA (CCV52592_0540, A7H0F3)
  L-seryl-tRNA(Sec) + selenophosphate + H(+) = L-selenocysteinyl-tRNA(Sec) + phosphate [RHEA:22728]
